# Predicted complex BTC-CABP5-DNPH1
Organism: Homo sapiens
Complex Portal accession: CPX-14193

Components:
- DNPH1 (5-hydroxymethyl-dUMP N-hydrolase, UniProt O43598)
- BTC (Probetacellulin, UniProt P35070)
- CABP5 (Calcium-binding protein 5, UniProt Q9NP86)

hu.MAP: huMAP3_15186.1
Evidence: machine learning method evidence used in automatic assertion (ECO:0008004)